Pathway: Aminoacyl-tRNA biosynthesis - Natronorubrum daqingense
KEGG pathway hda00970
Organism: Natronorubrum daqingense (Prokaryotes > Archaea > Methanobacteriota > Natronorubrum)
Genes are placed on KEGG's reference pathway by orthology. The organism may not use every step.
Class: Genetic Information Processing > Translation

[Reactions]
L-Tyrosine => L-Tyrosyl-tRNA(Tyr). ATP + L-Tyrosine + tRNA(Tyr) <=> AMP + Diphosphate + L-Tyrosyl-tRNA(Tyr) (R02918, EC 6.1.1.1). Catalysed by tyrosyl-tRNA synthetase: BB347_02215, BB347_08690.
L-Alanine => L-Alanyl-tRNA. ATP + L-Alanine + tRNA(Ala) <=> AMP + Diphosphate + L-Alanyl-tRNA (R03038, EC 6.1.1.7). Catalysed by alanyl-tRNA synthetase: BB347_08615, BB347_14085.
L-Arginine => L-Arginyl-tRNA(Arg). ATP + L-Arginine + tRNA(Arg) <=> AMP + Diphosphate + L-Arginyl-tRNA(Arg) (R03646, EC 6.1.1.19). Catalysed by arginyl-tRNA synthetase: BB347_10660.
L-Aspartate => L-Aspartyl-tRNA(Asn). ATP + L-Aspartate + tRNA(Asn) <=> AMP + Diphosphate + L-Aspartyl-tRNA(Asn) (R03647, EC 6.1.1.23). Catalysed by nondiscriminating aspartyl-tRNA synthetase: BB347_08750.
L-Asparaginyl-tRNA(Asn) => L-Aspartyl-tRNA(Asn). L-Asparaginyl-tRNA(Asn) + L-Glutamate + Orthophosphate + ADP <=> L-Aspartyl-tRNA(Asn) + L-Glutamine + ATP + H2O (R04212, EC 6.3.5.6). Catalysed by aspartyl-tRNA(Asn)/glutamyl-tRNA(Gln) amidotransferase subunit A: BB347_04705, BB347_08310; aspartyl-tRNA(Asn)/glutamyl-tRNA(Gln) amidotransferase subunit B: BB347_02455; aspartyl-tRNA(Asn)/glutamyl-tRNA(Gln) amidotransferase subunit C: BB347_04700.
L-Cysteine => L-Cysteinyl-tRNA(Cys). ATP + L-Cysteine + tRNA(Cys) <=> AMP + Diphosphate + L-Cysteinyl-tRNA(Cys) (R03650, EC 6.1.1.16). Catalysed by cysteinyl-tRNA synthetase: BB347_04940.
Glutaminyl-tRNA => L-Glutamyl-tRNA(Gln). Glutaminyl-tRNA + L-Glutamate + Orthophosphate + ADP <=> L-Glutamyl-tRNA(Gln) + L-Glutamine + ATP + H2O (R03905, EC 6.3.5.7). Catalysed by aspartyl-tRNA(Asn)/glutamyl-tRNA(Gln) amidotransferase subunit A: BB347_04705, BB347_08310; aspartyl-tRNA(Asn)/glutamyl-tRNA(Gln) amidotransferase subunit B: BB347_02455; aspartyl-tRNA(Asn)/glutamyl-tRNA(Gln) amidotransferase subunit C: BB347_04700; glutamyl-tRNA(Gln) amidotransferase subunit E: BB347_04985; glutamyl-tRNA(Gln) amidotransferase subunit D: BB347_11060.
Glycine => Glycyl-tRNA(Gly). ATP + Glycine + tRNA(Gly) <=> AMP + Diphosphate + Glycyl-tRNA(Gly) (R03654, EC 6.1.1.14). Catalysed by glycyl-tRNA synthetase: BB347_13725.
L-Histidine => L-Histidyl-tRNA(His). ATP + L-Histidine + tRNA(His) <=> AMP + Diphosphate + L-Histidyl-tRNA(His) (R03655, EC 6.1.1.21). Catalysed by histidyl-tRNA synthetase: BB347_15790.
L-Isoleucine => L-Isoleucyl-tRNA(Ile). ATP + L-Isoleucine + tRNA(Ile) <=> AMP + Diphosphate + L-Isoleucyl-tRNA(Ile) (R03656, EC 6.1.1.5). Catalysed by isoleucyl-tRNA synthetase: BB347_14350.
L-Leucine => L-Leucyl-tRNA. ATP + L-Leucine + tRNA(Leu) <=> AMP + Diphosphate + L-Leucyl-tRNA (R03657, EC 6.1.1.4). Catalysed by leucyl-tRNA synthetase: BB347_02965, BB347_13470.
L-Lysine => L-Lysyl-tRNA. ATP + L-Lysine + tRNA(Lys) <=> AMP + Diphosphate + L-Lysyl-tRNA (R03658, EC 6.1.1.6). Catalysed by lysyl-tRNA synthetase, class I: BB347_15840.
L-Methionine => L-Methionyl-tRNA. ATP + L-Methionine + tRNA(Met) <=> AMP + Diphosphate + L-Methionyl-tRNA (R03659, EC 6.1.1.10). Catalysed by methionyl-tRNA synthetase: BB347_01060.
L-Methionyl-tRNA + 10-Formyltetrahydrofolate <=> Tetrahydrofolate + N-Formylmethionyl-tRNA (R03940, EC 2.1.2.9). Catalysed by methionyl-tRNA formyltransferase: BB347_00660.
L-Phenylalanine => L-Phenylalanyl-tRNA(Phe). ATP + L-Phenylalanine + tRNA(Phe) <=> AMP + Diphosphate + L-Phenylalanyl-tRNA(Phe) (R03660, EC 6.1.1.20). Catalysed by phenylalanyl-tRNA synthetase alpha chain: BB347_13200; phenylalanyl-tRNA synthetase beta chain: BB347_13205.
L-Proline => L-Prolyl-tRNA(Pro). ATP + L-Proline + tRNA(Pro) <=> AMP + Diphosphate + L-Prolyl-tRNA(Pro) (R03661, EC 6.1.1.15). Catalysed by prolyl-tRNA synthetase: BB347_10480.
L-Serine => L-Seryl-tRNA(Ser). ATP + L-Serine + tRNA(Ser) <=> AMP + Diphosphate + L-Seryl-tRNA(Ser) (R03662, EC 6.1.1.11). Catalysed by seryl-tRNA synthetase: BB347_12215.
L-Threonine => L-Threonyl-tRNA(Thr). ATP + L-Threonine + tRNA(Thr) <=> AMP + Diphosphate + L-Threonyl-tRNA(Thr) (R03663, EC 6.1.1.3). Catalysed by threonyl-tRNA synthetase: BB347_09585.
L-Tryptophan => L-Tryptophanyl-tRNA(Trp). ATP + L-Tryptophan + tRNA(Trp) <=> AMP + Diphosphate + L-Tryptophanyl-tRNA(Trp) (R03664, EC 6.1.1.2). Catalysed by tryptophanyl-tRNA synthetase: BB347_13195.
L-Valine => L-Valyl-tRNA(Val). ATP + L-Valine + tRNA(Val) <=> AMP + Diphosphate + L-Valyl-tRNA(Val) (R03665, EC 6.1.1.9). Catalysed by valyl-tRNA synthetase: BB347_00080.
L-Aspartate => L-Aspartyl-tRNA(Asp). tRNA(Asp) + L-Aspartate + ATP <=> L-Aspartyl-tRNA(Asp) + Diphosphate + AMP (R05577, EC 6.1.1.23). Catalysed by nondiscriminating aspartyl-tRNA synthetase: BB347_08750.
L-Glutamate => L-Glutamyl-tRNA(Glu). tRNA(Glu) + L-Glutamate + ATP <=> L-Glutamyl-tRNA(Glu) + Diphosphate + AMP (R05578, EC 6.1.1.17). Catalysed by glutamyl-tRNA synthetase: BB347_07660.
L-Serine => L-Seryl-tRNA(Sec). ATP + L-Serine + tRNA(Sec) <=> AMP + Diphosphate + L-Seryl-tRNA(Sec) (R08218, EC 6.1.1.11). Catalysed by seryl-tRNA synthetase: BB347_12215.

[Other genes on the map]
BB347_02095: tRNA-Ala [K14218]
BB347_05155: tRNA-Ala [K14218]
BB347_10230: tRNA-Ala [K14218]
BB347_12995: tRNA-Ala [K14218]
BB347_01785: tRNA-Arg [K14219]
BB347_03345: tRNA-Arg [K14219]
BB347_12685: tRNA-Arg [K14219]
BB347_15480: tRNA-Arg [K14219]
BB347_15445: tRNA-Asn [K14220]
BB347_12135: tRNA-Asp [K14221]
BB347_12140: tRNA-Asp [K14221]
BB347_12980: tRNA-Cys [K14222]
BB347_02800: tRNA-Gln [K14223]
BB347_13840: tRNA-Gln [K14223]
BB347_06830: tRNA-Glu [K14224]
BB347_07740: tRNA-Glu [K14224]
BB347_03160: tRNA-Gly [K14225]
BB347_06525: tRNA-Gly [K14225]
BB347_15240: tRNA-Gly [K14225]
BB347_11820: tRNA-His [K14226]
BB347_11665: tRNA-Ile [K14227]
BB347_05560: tRNA-Leu [K14228]
BB347_07550: tRNA-Leu [K14228]
BB347_07905: tRNA-Leu [K14228]
BB347_08625: tRNA-Leu [K14228]
BB347_11305: tRNA-Leu [K14228]
BB347_04265: tRNA-Lys [K14229]
BB347_12975: tRNA-Lys [K14229]
BB347_01260: tRNA-Met [K14230]
BB347_06195: tRNA-Met [K14230]
BB347_15395: tRNA-Met [K14230]
BB347_11835: tRNA-Phe [K14231]
BB347_06705: tRNA-Pro [K14232]
BB347_12500: tRNA-Pro [K14232]
BB347_04000: tRNA-Ser [K14233]
BB347_06950: tRNA-Ser [K14233]
BB347_07525: tRNA-Ser [K14233]
BB347_10055: tRNA-Ser [K14233]
BB347_04100: tRNA-Thr [K14234]
BB347_09425: tRNA-Thr [K14234]
BB347_11750: tRNA-Thr [K14234]
BB347_06120: tRNA-Trp [K14235]
BB347_09825: tRNA-Tyr [K14236]
BB347_06245: tRNA-Val [K14237]
BB347_06995: tRNA-Val [K14237]
BB347_11845: tRNA-Val [K14237]
